MapMan bin: Cellular respiration > oxidative phosphorylation > cytochrome c oxidase complex > accessory assembly components > membrane insertase component COX18/Oxa1
Species: Ceratophyllum demersum
Database: MapMan bin assignment (PLAZA 5.0)
Identifier: 2.4.5.2.6
Parent bin: Cellular respiration > oxidative phosphorylation > cytochrome c oxidase complex > accessory assembly components

Genes assigned to this bin (2):
- CDE02G2069
- CDE02G2859
